# Taurine and hypotaurine metabolism - Pseudobacillus badius
KEGG pathway bbad00430
Organism: Pseudobacillus badius (Prokaryotes > Bacteria > Bacilli > Pseudobacillus)
Projected from a reference pathway through KEGG orthologs, so not all of it need apply to this organism.
Class: Metabolism > Metabolism of other amino acids

Phosphate acetyltransferase-acetate kinase pathway, acetyl-CoA => acetate (module M00579, complete in this genome)
1. Acetyl-CoA <=> Acetyl phosphate. Acetyl-CoA + Orthophosphate <=> CoA + Acetyl phosphate (R00230, EC 2.3.1.8). Catalysed by phosphate acetyltransferase: pta (K7T73_19005); putative phosphotransacetylase: pduL (K7T73_18275).
2. Acetyl phosphate <=> Acetate. ATP + Acetate <=> ADP + Acetyl phosphate (R00315, EC 2.7.2.1). Catalysed by acetate kinase: K7T73_14810.

Further reactions
- Sulfoacetaldehyde => Acetyl phosphate + Sulfite. Sulfoacetaldehyde + Orthophosphate <=> Acetyl phosphate + Sulfite (R05651, EC 2.3.3.15). Catalysed by sulfoacetaldehyde acetyltransferase: xsc (K7T73_07320).
- L-Glutamate => 2-Oxoglutarate. L-Glutamate + NAD+ + H2O <=> 2-Oxoglutarate + Ammonia + NADH + H+ (R00243, EC 1.4.1.2). Catalysed by glutamate dehydrogenase: K7T73_01480, K7T73_15675.
- Taurine => 5-L-Glutamyl-taurine. (5-L-Glutamyl)-peptide + Taurine <=> Peptide + 5-L-Glutamyl-taurine (R01687, EC 2.3.2.2). Catalysed by gamma-glutamyltranspeptidase / glutathione hydrolase: ggt (K7T73_07385).
- Taurine + Pyruvate <=> Sulfoacetaldehyde + L-Alanine (R05652, EC 2.6.1.77). Catalysed by taurine-pyruvate aminotransferase: K7T73_04730, K7T73_07315.
- L-Alanine <=> Pyruvate. L-Alanine + NAD+ + H2O <=> Pyruvate + Ammonia + NADH + H+ (R00396, EC 1.4.1.1). Catalysed by alanine dehydrogenase: ald (K7T73_07250).

Modules complete in this genome
- Phosphate acetyltransferase-acetate kinase pathway, acetyl-CoA => acetate (M00579)
